XMP biosynthesis via salvage pathway in Ancylobacter aquaticus

Class: Purine metabolism. Proteins placed by automatic annotation (unreviewed entries).

Sub-pathway: XMP from xanthine
Step 1 of 1: xanthine phosphoribosyltransferase (EC 2.4.2.22); hypoxanthine phosphoribosyltransferase (EC 2.4.2.8). Genes: gpt (EV667_2619, A0A4R1I592)
  XMP + diphosphate = xanthine + 5-phospho-alpha-D-ribose 1-diphosphate [RHEA:10800]
  IMP + diphosphate = hypoxanthine + 5-phospho-alpha-D-ribose 1-diphosphate [RHEA:17973]
  GMP + diphosphate = guanine + 5-phospho-alpha-D-ribose 1-diphosphate [RHEA:25424]
